Cellulose degradation in Dendrothele bispora CBS 962.96

Class: Glycan metabolism. Proteins placed by automatic annotation (unreviewed entries).

Other members. Genes: K435DRAFT_967406 (A0A4S8LUH5), K435DRAFT_723203 (A0A4S8M288), K435DRAFT_837705 (A0A4S8MAB0), K435DRAFT_824850 (A0A4S8MY26), K435DRAFT_781168 (A0A4V4HEC7)
